Peptidoglycan biosynthesis in Thermodesulfovibrio aggregans

Class: Cell wall biogenesis. Proteins placed by automatic annotation (unreviewed entries).

Member: D-alanine--D-alanine ligase (EC 6.3.2.4). Genes: ddl (TAGGR_166, A0A0U9HLA3)
  2 D-alanine + ATP = D-alanyl-D-alanine + ADP + phosphate + H(+) [RHEA:11224]
Member: UDP-N-acetylmuramate dehydrogenase (EC 1.3.1.98). Genes: murB (TAGGR_165, A0A0U9HTQ0)
  UDP-N-acetyl-alpha-D-muramate + NADP(+) = UDP-N-acetyl-3-O-(1-carboxyvinyl)-alpha-D-glucosamine + NADPH + H(+) [RHEA:12248]
Member: glutamate racemase (EC 5.1.1.3). Genes: murI (TAGGR_11018, A0A0U9HP57)
  L-glutamate = D-glutamate [RHEA:12813]
Member: UDP-N-acetylmuramoyl-L-alanine--D-glutamate ligase (EC 6.3.2.9). Genes: murD (TAGGR_161, A0A0U9HN44)
  UDP-N-acetyl-alpha-D-muramoyl-L-alanine + D-glutamate + ATP = UDP-N-acetyl-alpha-D-muramoyl-L-alanyl-D-glutamate + ADP + phosphate + H(+) [RHEA:16429]
Member: UDP-N-acetylglucosamine 1-carboxyvinyltransferase (EC 2.5.1.7). Genes: murA (TAGGR_1151, A0A0U9HP70)
  phosphoenolpyruvate + UDP-N-acetyl-alpha-D-glucosamine = UDP-N-acetyl-3-O-(1-carboxyvinyl)-alpha-D-glucosamine + phosphate [RHEA:18681]
Member: UDP-N-acetylmuramate--L-alanine ligase (EC 6.3.2.8). Genes: murC (TAGGR_164, A0A0U9HLE6)
  UDP-N-acetyl-alpha-D-muramate + L-alanine + ATP = UDP-N-acetyl-alpha-D-muramoyl-L-alanine + ADP + phosphate + H(+) [RHEA:23372]
Member: UDP-N-acetylmuramoyl-L-alanyl-D-glutamate--2,6-diaminopimelate ligase (EC 6.3.2.13). Genes: murE (TAGGR_157, A0A0U9HWB9)
  UDP-N-acetyl-alpha-D-muramoyl-L-alanyl-D-glutamate + meso-2,6-diaminopimelate + ATP = UDP-N-acetyl-alpha-D-muramoyl-L-alanyl-gamma-D-glutamyl-meso-2,6-diaminopimelate + ADP + phosphate + H(+) [RHEA:23676]
Member: peptidoglycan glycosyltransferase (EC 2.4.99.28). Genes: mtgA (TAGGR_1797, A0A0U9HP23), rodA (TAGGR_1496, A0A0U9HUL1)
  [GlcNAc-(1->4)-Mur2Ac(oyl-L-Ala-gamma-D-Glu-L-Lys-D-Ala-D-Ala)](n)-di-trans,octa-cis-undecaprenyl diphosphate + beta-D-GlcNAc-(1->4)-Mur2Ac(oyl-L-Ala-gamma-D-Glu-L-Lys-D-Ala-D-Ala)-di-trans,octa-cis-undecaprenyl diphosphate = [GlcNAc-(1->4)-Mur2Ac(oyl-L-Ala-gamma-D-Glu-L-Lys-D-Ala-D-Ala)](n+1)-di-trans,octa-cis-undecaprenyl diphosphate + di-trans,octa-cis-undecaprenyl diphosphate + H(+) [RHEA:23708]
Member: UDP-N-acetylmuramoyl-tripeptide--D-alanyl-D-alanine ligase (EC 6.3.2.10). Genes: murF (TAGGR_158, A0A0U9I895)
  D-alanyl-D-alanine + UDP-N-acetyl-alpha-D-muramoyl-L-alanyl-gamma-D-glutamyl-meso-2,6-diaminopimelate + ATP = UDP-N-acetyl-alpha-D-muramoyl-L-alanyl-gamma-D-glutamyl-meso-2,6-diaminopimeloyl-D-alanyl-D-alanine + ADP + phosphate + H(+) [RHEA:28374]
Member: phospho-N-acetylmuramoyl-pentapeptide-transferase (EC 2.7.8.13). Genes: mraY (TAGGR_159, A0A0U9HLB2)
  UDP-N-acetyl-alpha-D-muramoyl-L-alanyl-gamma-D-glutamyl-meso-2,6-diaminopimeloyl-D-alanyl-D-alanine + di-trans,octa-cis-undecaprenyl phosphate = di-trans,octa-cis-undecaprenyl diphospho-N-acetyl-alpha-D-muramoyl-L-alanyl-D-glutamyl-meso-2,6-diaminopimeloyl-D-alanyl-D-alanine + UMP [RHEA:28386]
Member: undecaprenyldiphospho-muramoylpentapeptide beta-N-acetylglucosaminyltransferase (EC 2.4.1.227). Genes: murG (TAGGR_163, A0A0U9HLL5)
  di-trans,octa-cis-undecaprenyl diphospho-N-acetyl-alpha-D-muramoyl-L-alanyl-D-glutamyl-meso-2,6-diaminopimeloyl-D-alanyl-D-alanine + UDP-N-acetyl-alpha-D-glucosamine = di-trans,octa-cis-undecaprenyl diphospho-[N-acetyl-alpha-D-glucosaminyl-(1->4)]-N-acetyl-alpha-D-muramoyl-L-alanyl-D-glutamyl-meso-2,6-diaminopimeloyl-D-alanyl-D-alanine + UDP + H(+) [RHEA:31227]
Other members. Genes: murJ (TAGGR_1313, A0A0U9HM39), TAGGR_1187 (A0A0U9HPA5), TAGGR_2340 (A0A0U9HQX1), TAGGR_11094 (A0A0U9HY66)
